One subsystem of AGORA2 Flavobacterium cheniae DSM 22462, a genome-scale metabolic model of Flavobacterium cheniae DSM 22462, version 2.01: 16 reactions and 13 genes.

1. glucosamine-1-phosphate N-acetyltransferase, EC 2.3.1.157
   Acetyl-CoA + D-Glucosamine 1-phosphate → N-Acetyl-D-glucosamine 1-phosphate + CoA + H+  (cytosol)

2. phosphoglucosamine mutase, EC 5.4.2.10
   D-Glucosamine 1-phosphate ⇌ D-Glucosamine 6-phosphate  (cytosol)
   Genes: Flavobacterium_cheniae_DSM_22462__.RAST.CDS.130

3. DTDP-4-Dehydrorhamnose 3, 5-Epimerase, EC 5.1.3.13
   dTDP-4-dehydro-6-deoxy-alpha-D-glucose(2-) → dTDP-4-dehydro-6-deoxy-L-mannose(2-)  (cytosol)
   Genes: Flavobacterium_cheniae_DSM_22462__.RAST.CDS.1554

4. teichuronic acid n=45 unlinked GalNAc-GlcA repeated
   45 UDP-N-acetyl-D-galactosamine(2-) + 45 UDP-D-glucuronate ⇌ 45 H+ + teichuronic acid (GlcA + GalNac, 45 repeating unit) + 45 UDP + 45 UMP  (cytosol)
   Genes: unknown gene and Flavobacterium_cheniae_DSM_22462__.RAST.CDS.1534 and unknown genes

5. UDP-N-acetylenolpyruvoylglucosamine reductase, EC 1.1.1.158
   H+ + NADPH + UDP-N-acetyl-3-O-(1-carboxyvinyl)-D-glucosamine → NADP+ + UDP-N-acetylmuramate  (cytosol)
   Genes: Flavobacterium_cheniae_DSM_22462__.RAST.CDS.2331

6. UDP-N-acetylmuramoyl-L-alanine synthetase, EC 6.3.2.8
   L-alanine + ATP + UDP-N-acetylmuramate → ADP + H+ + phosphate + UDP-N-acetylmuramoyl-L-alanine  (cytosol)
   Genes: Flavobacterium_cheniae_DSM_22462__.RAST.CDS.1075

7. UDP-N-acetylmuramoyl-L-alanyl-D-glutamate synthetase, EC 6.3.2.9
   ATP + D-Glutamate + UDP-N-acetylmuramoyl-L-alanine → ADP + H+ + phosphate + UDP-N-acetylmuramoyl-L-alanyl-D-glutamate  (cytosol)
   Genes: Flavobacterium_cheniae_DSM_22462__.RAST.CDS.1078

8. UDP-N-acetylmuramoyl-L-alanyl-D-glutamyl-meso-2,6-diaminopimelate synthetase, EC 6.3.2.13
   meso-2,6-Diaminoheptanedioate + ATP + UDP-N-acetylmuramoyl-L-alanyl-D-glutamate → ADP + H+ + phosphate + UDP-N-acetylmuramoyl-L-alanyl-D-gamma-glutamyl-meso-2,6-diaminopimelate  (cytosol)
   Genes: Flavobacterium_cheniae_DSM_22462__.RAST.CDS.1080

9. UDP-N-acetylmuramoyl-L-alanyl-D-glutamyl-meso-2,6-diaminopimeloyl-D-alanyl-D-alanine synthetase, EC 6.3.2.15
   D-Alanyl-D-alanine + ATP + UDP-N-acetylmuramoyl-L-alanyl-D-gamma-glutamyl-meso-2,6-diaminopimelate → ADP + H+ + phosphate + UDP-N-acetylmuramoyl-L-alanyl-D-glutamyl-meso-2,6-diaminopimeloyl-D-alanyl-D-alanine  (cytosol)

10. phospho-N-acetylmuramoyl-pentapeptide-transferase (meso-2,6-diaminopimelate), EC 2.7.8.13
   Undecaprenyl phosphate + UDP-N-acetylmuramoyl-L-alanyl-D-glutamyl-meso-2,6-diaminopimeloyl-D-alanyl-D-alanine → Undecaprenyl-diphospho-N-acetylmuramoyl-L-alanyl-D-glutamyl-meso-2,6-diaminopimeloyl-D-alanyl-D-alanine + UMP  (cytosol)
   Genes: Flavobacterium_cheniae_DSM_22462__.RAST.CDS.1079

11. UDP-N-acetylglucosamine-N-acetylmuramyl-(pentapeptide)pyrophosphoryl-undecaprenol N-acetylglucosamine transferase, EC 2.4.1.227
   UDP-N-acetyl-alpha-D-glucosamine(2-) + Undecaprenyl-diphospho-N-acetylmuramoyl-L-alanyl-D-glutamyl-meso-2,6-diaminopimeloyl-D-alanyl-D-alanine → H+ + Undecaprenyl-diphospho-N-acetylmuramoyl-(N-acetylglucosamine)-L-ala-D-glu-meso-2,6-diaminopimeloyl-D-ala-D-ala + UDP  (cytosol)
   Genes: Flavobacterium_cheniae_DSM_22462__.RAST.CDS.1076 or Flavobacterium_cheniae_DSM_22462__.RAST.CDS.1305

12. Peptidoglycan subunit synthesis
   Peptidoglycan polymer (n-1 subunits) + H+ + Undecaprenyl-diphospho-N-acetylmuramoyl-(N-acetylglucosamine)-L-ala-D-glu-meso-2,6-diaminopimeloyl-D-ala-D-ala → Peptidoglycan polymer (n subunits) + CO2 + Undecaprenyl diphosphate  (cytosol)
   Genes: Flavobacterium_cheniae_DSM_22462__.RAST.CDS.2118

13. undecaprenyl-diphosphatase, EC 3.6.1.27
   H2O + Undecaprenyl diphosphate → H+ + phosphate + Undecaprenyl phosphate  (cytosol)
   Genes: Flavobacterium_cheniae_DSM_22462__.RAST.CDS.1331

14. phospho-N-acetylmuramoyl-pentapeptide-transferase (gamma-glutamate), EC 2.7.8.13
   UDP-N-acetylmuramoyl-L-alanyl-gamma-D-glutamyl-L-lysyl-D-alanyl-D-alanine + Undecaprenyl phosphate → Undecaprenyl-diphospho-N-acetylmuramoyl-L-alanyl-gamma-D-glutamyl-L-lysyl-D-alanyl-D-alanine + UMP  (cytosol)
   Genes: Flavobacterium_cheniae_DSM_22462__.RAST.CDS.1079

15. UDP-N-acetylglucosamine-N-acetylmuramyl-(pentapeptide)pyrophosphoryl-undecaprenol N-acetylglucosamine transferase, EC 2.4.1.227
   Undecaprenyl-diphospho-N-acetylmuramoyl-L-alanyl-gamma-D-glutamyl-L-lysyl-D-alanyl-D-alanine + UDP-N-acetyl-alpha-D-glucosamine(2-) → H+ + Undecaprenyl-diphospho-N-acetylmuramoyl-(N-acetylglucosamine)-L-alanyl-gamma-D-glutamyl-L-lysyl-D-alanyl-D-alanine + UDP  (cytosol)
   Genes: Flavobacterium_cheniae_DSM_22462__.RAST.CDS.1305 or Flavobacterium_cheniae_DSM_22462__.RAST.CDS.1076

16. Undecaprenyl diphosphate synthase, EC 2.5.1.31
   Farnesyl diphosphate + 8 Isopentenyl diphosphate → 8 Diphosphate + Undecaprenyl diphosphate  (cytosol)
   Genes: Flavobacterium_cheniae_DSM_22462__.RAST.CDS.1177

Subsystem: Cell wall biosynthesis